# RNA processing > organelle machinery > RNA modification > C-to-U RNA editing > PPR-type RNA editing factor activities > RNA editing factor (CLB19)

Organism: Citrus clementina
Source: MapMan bin assignment (PLAZA 5.0)

Genes assigned to this bin (1):
- LOC18033933 (pentatricopeptide repeat-containing protein At1g05750, chloroplastic)

Identifier: 16.11.3.3.4.41
Parent bin: RNA processing > organelle machinery > RNA modification > C-to-U RNA editing > PPR-type RNA editing factor activities
